A KEGG organism pathway
Organism: Pseudomonas coronafaciens pv. oryzae (Prokaryotes > Bacteria > other Gammaproteobacteria > Pseudomonas)
Derived from the reference map by orthology, which does not show that the pathway is active here.

## Reactions
* Benzaldehyde => Benzoate. Benzaldehyde + NAD+ + H2O <=> Benzoate + NADH + H+ (R01419, EC 1.2.1.28). Catalysed by benzaldehyde dehydrogenase (NAD): POR16_12695.
* 3-Hydroxybenzaldehyde => 3-Hydroxybenzoate. 3-Hydroxybenzaldehyde + NAD+ + H2O <=> 3-Hydroxybenzoate + NADH + H+ (R07667, EC 1.2.1.28). Catalysed by benzaldehyde dehydrogenase (NAD): POR16_12695.
* 4-Hydroxybenzaldehyde => 4-Hydroxybenzoate. 4-Hydroxybenzaldehyde + NAD+ + H2O <=> 4-Hydroxybenzoate + NADH + H+ (R01293, EC 1.2.1.28). Catalysed by benzaldehyde dehydrogenase (NAD): POR16_12695.
* 3-Chloro-2-methyldienelactone => 3-Chloro-2-methylmaleylacetate. 3-Chloro-2-methyldienelactone + H2O <=> 3-Chloro-2-methylmaleylacetate (R09220, EC 3.1.1.45). Catalysed by carboxymethylenebutenolidase: POR16_12065.
* 2-Chloro-5-methyl-cis-dienelactone => 2-Chloro-5-methylmaleylacetate. 2-Chloro-5-methyl-cis-dienelactone + H2O <=> 2-Chloro-5-methylmaleylacetate (R09222, EC 3.1.1.45). Catalysed by carboxymethylenebutenolidase: POR16_12065.

Name of this pathway: Toluene degradation - Pseudomonas coronafaciens pv. oryzae
KEGG pathway pcof00623
Class: Metabolism > Xenobiotics biodegradation and metabolism
